A KEGG organism pathway
Organism: Macaca nemestrina (pig-tailed macaque) (Eukaryotes > Animals > Mammals > Primates)
Derived from the reference map by orthology, which does not show that the pathway is active here.

Interactions and regulation (reference wiring, genes placed by orthology)
- Key: -> activation, -| inhibition, => induced expression, =| repressed expression, --- binding, -+- dissociation, ..> indirect effect, -/- lost interaction, ... state change.
- NCBP1 --- NCBP2/NCBP2L; UPF1
- NUDT21 --- CPSF7/CPSF6
- CLP1 --- PCF11
- the complex of FIP1L1 + CPSF3 + CPSF2 + CPSF1 + CPSF4L/CPSF4 --- the complex of WDR33 + WDR82 + PPP1CA/PPP1CB/PPP1CC + SSU72/105479075 [SSU72]
- 105499801 [NXF] --- NXT1/NXT2
- SYMPK --- the complex of CSTF1 + CSTF2T/CSTF2 + CSTF3
- MSI2/DAZAP1/MSI1 --- PABPC1 group (PABPC1, PABPC4L, PABPC5, PABPC3, PABPC4, PABPC1L, 105471149 [PABPC])
- ETF1 --- the complex of UPF1 + UPF2 + UPF3B/UPF3A
- the complex of UPF1 + UPF2 + UPF3B/UPF3A --- GSPT2/GSPT1
- GSPT2/GSPT1 --- PABPC1 group
- SMG1 --- PPP2CA group (PPP2CA, PPP2CB, PPP2R1B, PPP2R1A, PPP2R2B, PPP2R2D, PPP2R2A, PPP2R2C, PPP2R3A, PPP2R3C, PPP2R3B, PPP2R5C, PPP2R5B, PPP2R5E, PPP2R5D, PPP2R5A); SMG7
- SMG1 -> UPF1 (phosphorylation, binding/association)
- SMG7 --- SMG5; UPF1
- SMG5 --- UPF1
- PPP2CA group --- SMG5; SMG6
- SMG6 --- UPF1
- HBS1L --- PELO

Genes
- RNMT (105478945): mRNA cap guanine-N7 methyltransferase [K00565; EC 2.1.1.56]
- ETF1 (105467074): peptide chain release factor subunit 1 [K03265]
- GSPT2 (105466794): peptide chain release factor subunit 3 [K03267]
- GSPT1 (105467752): peptide chain release factor subunit 3 [K03267]
- PPP2R1B (105493624): serine/threonine-protein phosphatase 2A 65 kDa regulatory subunit A beta isoform isoform X1 [K03456]
- PPP2R1A (105497074): serine/threonine-protein phosphatase 2A 65 kDa regulatory subunit A alpha isoform [K03456]
- PPP2R2B (105466919): serine/threonine-protein phosphatase 2A 55 kDa regulatory subunit B beta isoform isoform X1 [K04354]
- PPP2R2D (105470886): serine/threonine-protein phosphatase 2A 55 kDa regulatory subunit B delta isoform isoform X1 [K04354]
- PPP2R2A (105482032): serine/threonine-protein phosphatase 2A 55 kDa regulatory subunit B alpha isoform isoform X1 [K04354]
- PPP2R2C (105483910): protein phosphatase 2, regulatory subunit B, gamma isoform X1 [K04354]
- PPP2CA (105467143): serine/threonine-protein phosphatase 2A catalytic subunit alpha isoform isoform X1 [K04382; EC 3.1.3.16]
- PPP2CB (105481960): serine/threonine-protein phosphatase 2A catalytic subunit beta isoform isoform X1 [K04382; EC 3.1.3.16]
- SYMPK (105478561): symplekin [K06100]
- PPP1CA (105469672): serine/threonine-protein phosphatase PP1-alpha catalytic subunit [K06269; EC 3.1.3.16]
- PPP1CB (105479729): serine/threonine-protein phosphatase PP1-beta catalytic subunit [K06269; EC 3.1.3.16]
- PPP1CC (105493733): serine/threonine-protein phosphatase PP1-gamma catalytic subunit [K06269; EC 3.1.3.16]
- PELO (105499358): protein pelota [K06965]
- SMG1 (105464273): serine/threonine-protein kinase SMG1 isoform X1 [K08873; EC 2.7.11.1]
- SMG6 (105474287): protein SMG6 [K11124; EC 3.1.-.-]
- SMG5 (105498044): protein SMG5 [K11125]
- PPP2R3A (105469910): serine/threonine-protein phosphatase 2A regulatory subunit B'' subunit alpha [K11583]
- PPP2R3C (105477973): serine/threonine-protein phosphatase 2A regulatory subunit B'' subunit gamma isoform X1 [K11583]
- PPP2R3B (105478255): LOW QUALITY PROTEIN: serine/threonine-protein phosphatase 2A regulatory subunit B'' subunit beta [K11583]
- PPP2R5C (105467393): LOW QUALITY PROTEIN: serine/threonine-protein phosphatase 2A 56 kDa regulatory subunit gamma isoform [K11584]
- PPP2R5B (105469541): serine/threonine-protein phosphatase 2A 56 kDa regulatory subunit beta isoform [K11584]
- PPP2R5E (105473681): serine/threonine-protein phosphatase 2A 56 kDa regulatory subunit epsilon isoform isoform X1 [K11584]
- PPP2R5D (105489585): serine/threonine-protein phosphatase 2A 56 kDa regulatory subunit delta isoform [K11584]
- PPP2R5A (105493556): serine/threonine-protein phosphatase 2A 56 kDa regulatory subunit alpha isoform isoform X1 [K11584]
- DDX39B (105497644): spliceosome RNA helicase DDX39B [K12812; EC 5.6.2.7]
- RBM8A (105479043): RNA-binding protein 8A isoform X1 [K12876]
- MAGOH (105495077): protein mago nashi homolog [K12877]
- MAGOHB (105499936): protein mago nashi homolog 2 [K12877]
- ALYREF (105469314): THO complex subunit 4 [K12881]
- NCBP1 (105477183): nuclear cap-binding protein subunit 1 isoform X1 [K12882]
- NCBP2 (105470787): nuclear cap-binding protein subunit 2 [K12883]
- NCBP2L (112428144): nuclear cap-binding protein subunit 2-like [K12883]
- EIF4A3 (105469270): eukaryotic initiation factor 4A-III [K13025; EC 5.6.2.7]
- FUS (105482959): RNA-binding protein FUS isoform X1 [K13098]
- PNN (105478018): pinin [K13114]
- 105471149: polyadenylate-binding protein 1-like 2 [K13126]
- PABPC1 (105476050): polyadenylate-binding protein 1 [K13126]
- PABPC4L (105486070): LOW QUALITY PROTEIN: polyadenylate-binding protein 4-like [K13126]
- PABPC5 (105487994): polyadenylate-binding protein 5 [K13126]
- PABPC3 (105490235): polyadenylate-binding protein 3 [K13126]
- PABPC4 (105494781): polyadenylate-binding protein 4 isoform X1 [K13126]
- PABPC1L (105496422): LOW QUALITY PROTEIN: polyadenylate-binding protein 1-like [K13126]
- SRRM1 (105494455): serine/arginine repetitive matrix protein 1 isoform X1 [K13171]
- RNGTT (105496354): mRNA-capping enzyme isoform X1 [K13917; EC 2.7.7.50, 3.6.1.74]
- 105499801: LOW QUALITY PROTEIN: nuclear RNA export factor 2-like [K14284]
- NXT1 (105486768): NTF2-related export protein 1/2 [K14285]
- NXT2 (105490464): NTF2-related export protein 1/2 [K14285]
- PYM1 (105474171): partner of Y14 and mago [K14294]
- CASC3 (105472227): protein CASC3 [K14323]
- SAP18 (105490306): histone deacetylase complex subunit SAP18 [K14324]
- 105481505: RNA-binding protein with serine-rich domain 1 [K14325]
- RNPS1 (105485941): RNA-binding protein with serine-rich domain 1 [K14325]
- UPF1 (105485314): regulator of nonsense transcripts 1 isoform X1 [K14326; EC 5.6.2.5, 5.6.2.3]
- UPF2 (105490609): regulator of nonsense transcripts 2 [K14327]
- UPF3B (105468399): regulator of nonsense transcripts 3 [K14328]
- UPF3A (105485229): regulator of nonsense transcripts 3 [K14328]
- PAPOLG (105465427): LOW QUALITY PROTEIN: poly(A) polymerase gamma [K14376; EC 2.7.7.19]
- PAPOLA (105467449): poly(A) polymerase alpha isoform X1 [K14376; EC 2.7.7.19]
- PAPOLB (105483378): poly(A) polymerase beta [K14376; EC 2.7.7.19]
- PABPN1L (105488846): polyadenylate-binding protein 2 [K14396]
- NUDT21 (105494066): cleavage and polyadenylation specificity factor subunit 5 [K14397]
- CPSF7 (105469408): cleavage and polyadenylation specificity factor subunit 6/7 [K14398]
- CPSF6 (105473399): cleavage and polyadenylation specificity factor subunit 6/7 [K14398]
- CLP1 (105496068): polyribonucleotide 5'-hydroxyl-kinase Clp1 [K14399; EC 2.7.1.78]
- PCF11 (105468833): pre-mRNA cleavage complex 2 protein Pcf11 [K14400]
- CPSF1 (105488502): cleavage and polyadenylation specificity factor subunit 1 [K14401]
- CPSF2 (105467541): cleavage and polyadenylation specificity factor subunit 2 [K14402]
- CPSF3 (105486570): cleavage and polyadenylation specificity factor subunit 3 [K14403; EC 3.1.27.-]
- CPSF4L (105469097): cleavage and polyadenylation specificity factor subunit 4 [K14404]
- CPSF4 (105497617): cleavage and polyadenylation specificity factor subunit 4 [K14404]
- FIP1L1 (105499559): pre-mRNA 3'-end-processing factor FIP1 [K14405]
- CSTF1 (105470629): cleavage stimulation factor subunit 1 [K14406]
- CSTF2T (105481094): cleavage stimulation factor subunit 2 [K14407]
- CSTF2 (105499298): cleavage stimulation factor subunit 2 [K14407]
- CSTF3 (105471524): cleavage stimulation factor subunit 3 [K14408]
- SMG7 (105484566): protein SMG7 [K14409]
- MSI2 (105476798): RNA-binding protein Musashi [K14411]
- DAZAP1 (105486140): RNA-binding protein Musashi [K14411]
- MSI1 (105494745): RNA-binding protein Musashi [K14411]
- HBS1L (105465656): elongation factor 1 alpha-like protein [K14416]
- WDR82 (105480538): WD repeat-containing protein 82 [K14962]
- WDR33 (105492419): polyadenylation factor subunit 2 [K15542]
- 105479075: RNA polymerase II subunit A C-terminal domain phosphatase SSU72 [K15544; EC 3.1.3.16]
- SSU72 (105498328): RNA polymerase II subunit A C-terminal domain phosphatase SSU72 [K15544; EC 3.1.3.16]
- DDX19B (105491290): ATP-dependent RNA helicase DDX19B isoform X2 [K18655; EC 5.6.2.7]
- DDX19A (105491543): ATP-dependent RNA helicase DDX19A-like [K18655; EC 5.6.2.7]
- GLE1 (105463985): nucleoporin GLE1 [K18723]
- TARDBP (105473144): TAR DNA-binding protein 43 [K23600]

The pathway described above: mRNA surveillance pathway - Macaca nemestrina (pig-tailed macaque)
KEGG pathway mni03015
Class: Genetic Information Processing > Translation

The mRNA surveillance pathway is a quality control mechanism that detects and degrades abnormal mRNAs. These pathways include nonsense-mediated mRNA decay (NMD), nonstop mRNA decay (NSD), and no-go decay (NGD). NMD is a mechanism that eliminates mRNAs containing premature translation-termination codons (PTCs). In vertebrates, PTCs trigger efficient NMD when located upstream of an exon junction complex (EJC). Upf3, together with Upf1 and Upf2, may signal the presence of the PTC to the 5'end of the transcript, resulting in decapping and rapid exonucleolytic digestion of the mRNA. In the NSD pathway, which targets mRNAs lacking termination codons, the ribosome is believed to translate through the 3' untranslated region and stall at the end of the poly(A) tail. NSD involves an eRF3-like protein, Ski7p, which is hypothesized to bind the empty A site of the ribosome and recruit the exosome to degrade the mRNA from the 3' end. NGD targets mRNAs with stalls in translation elongation for endonucleolytic cleavage in a process involving the Dom34 and Hbs1 proteins.
